Responses to stimuli: biotic stimuli and stresses

Organism: Cannabis sativa subsp. indica
Source: Plant Reactome R-CSK-9612650; GO: response to stimulus (GO:0050896)

Inferred computationally, by protein orthology, from the curated rice pathway; names of forms and residue numbers follow that pathway's proteins.

Contains the pathways:
- Recognition of fungal and bacterial pathogens and immunity response

Members (sub-pathways included) (14): PK00936.1, PK01283.1, PK04083.1, PK06694.1, PK06777.1, PK07687.1, PK11523.1, PK15228.1, PK19048.1, PK21129.1, PK21547.1, PK24838.1, PK24861.1, PK28742.1